# Ether lipid metabolism - Neofusicoccum parvum
KEGG pathway npa00565
Organism: Neofusicoccum parvum (Eukaryotes > Fungi > Ascomycetes > Dothideomycetes)
Genes are placed on KEGG's reference pathway by orthology. The organism may not use every step.
Class: Metabolism > Lipid metabolism

[Reactions]
- O-1-Alk-1-enyl-2-acyl-sn-glycero-3-phosphoethanolamine => 1-(1-Alkenyl)-sn-glycero-3-phosphoethanolamine. O-1-Alk-1-enyl-2-acyl-sn-glycero-3-phosphoethanolamine + H2O <=> 1-(1-Alkenyl)-sn-glycero-3-phosphoethanolamine + Carboxylate (R07379, EC 3.1.1.4). Catalysed by TAG lipase / steryl ester hydrolase / phospholipase A2 / LPA acyltransferase: UCRNP2_4349; cytosolic phospholipase A2: UCRNP2_3425.
- O-1-Alk-1-enyl-2-acyl-sn-glycero-3-phosphoethanolamine => 1-Alkenyl-2-acylglycerol. O-1-Alk-1-enyl-2-acyl-sn-glycero-3-phosphoethanolamine + H2O <=> 1-Alkenyl-2-acylglycerol + Ethanolamine phosphate (R07381, EC 3.1.4.3). Catalysed by phospholipase C: UCRNP2_3699.
- O-1-Alk-1-enyl-2-acyl-sn-glycero-3-phosphoethanolamine <=> 1-Alkenyl-2-acylglycerol. O-1-Alk-1-enyl-2-acyl-sn-glycero-3-phosphoethanolamine + CMP <=> 1-Alkenyl-2-acylglycerol + CDP-ethanolamine (R07384, EC 2.7.8.1). Catalysed by ethanolaminephosphotransferase: UCRNP2_9271, UCRNP2_1312.
- O-1-Alk-1-enyl-2-acyl-sn-glycero-3-phosphoethanolamine => 2-Acyl-1-(1-alkenyl)-sn-glycero-3-phosphate. O-1-Alk-1-enyl-2-acyl-sn-glycero-3-phosphoethanolamine + H2O <=> 2-Acyl-1-(1-alkenyl)-sn-glycero-3-phosphate + Ethanolamine (R07385, EC 3.1.4.4). Catalysed by phospholipase D1/2: UCRNP2_3426, UCRNP2_5433, UCRNP2_7414.
- 2-Acetyl-1-alkyl-sn-glycero-3-phosphocholine => 1-Organyl-2-lyso-sn-glycero-3-phosphocholine. 2-Acetyl-1-alkyl-sn-glycero-3-phosphocholine + H2O <=> 1-Organyl-2-lyso-sn-glycero-3-phosphocholine + Acetate (R04452, EC 3.1.1.47). Catalysed by platelet-activating factor acetylhydrolase: UCRNP2_6248; platelet-activating factor acetylhydrolase IB subunit alpha: UCRNP2_6683.
- 1-Organyl-2-lyso-sn-glycero-3-phosphocholine => 2-Acetyl-1-alkyl-sn-glycero-3-phosphocholine. Acetyl-CoA + 1-Organyl-2-lyso-sn-glycero-3-phosphocholine <=> CoA + 2-Acetyl-1-alkyl-sn-glycero-3-phosphocholine (R03437, EC 2.3.1.67). Catalysed by lysophospholipid acyltransferase: UCRNP2_6951.
- 1-Radyl-2-acyl-sn-glycero-3-phosphocholine => 1-Organyl-2-lyso-sn-glycero-3-phosphocholine. 1-Radyl-2-acyl-sn-glycero-3-phosphocholine + H2O <=> 1-Organyl-2-lyso-sn-glycero-3-phosphocholine + Carboxylate (R07387, EC 3.1.1.4). Catalysed by TAG lipase / steryl ester hydrolase / phospholipase A2 / LPA acyltransferase: UCRNP2_4349; cytosolic phospholipase A2: UCRNP2_3425.
- 1-Alkyl-2-acylglycerol => 1-Alkyl-2-acylglycerophosphoethanolamine. CDP-ethanolamine + 1-Alkyl-2-acylglycerol <=> CMP + 1-Alkyl-2-acylglycerophosphoethanolamine (R06364, EC 2.7.8.1). Catalysed by ethanolaminephosphotransferase: UCRNP2_9271, UCRNP2_1312.
- O-Alkylglycerone phosphate => 1-Alkyl-sn-glycero-3-phosphate. 1-Alkyl-sn-glycero-3-phosphate + NADP+ <=> O-Alkylglycerone phosphate + NADPH + H+ (R04360, EC 1.1.1.101). Catalysed by 1-acylglycerone phosphate reductase: UCRNP2_717.
